L-isoleucine biosynthesis in Gemella haemolysans ATCC 10379

Class: Amino-acid biosynthesis. Proteins placed by automatic annotation (unreviewed entries).

Sub-pathway: L-isoleucine from 2-oxobutanoate
Step 4 of 4: branched-chain-amino-acid transaminase (EC 2.6.1.42). Genes: ilvE (GEMHA0001_1739, C5NX76)
  L-isoleucine + 2-oxoglutarate = (S)-3-methyl-2-oxopentanoate + L-glutamate [RHEA:24801]
  L-valine + 2-oxoglutarate = 3-methyl-2-oxobutanoate + L-glutamate [RHEA:24813]
  L-leucine + 2-oxoglutarate = 4-methyl-2-oxopentanoate + L-glutamate [RHEA:18321]
